# Protein export - Rodentibacter abscessus
KEGG pathway rabs03060
Organism: Rodentibacter abscessus (Prokaryotes > Bacteria > other Gammaproteobacteria > Rodentibacter)
The steps and any description are KEGG's general ones. This genome's genes are matched to them by orthology.
Only part of this genome's gene assignments is listed here.
Class: Genetic Information Processing > Folding, sorting and degradation

Genes:
  secA (THUN1654_11380): preprotein translocase subunit SecA [K03070; EC 7.4.2.8]
  secB (THUN1654_14860): preprotein translocase subunit SecB [K03071]
  secE (THUN1654_12920): preprotein translocase subunit SecE [K03073]
  secF (THUN1654_18010): preprotein translocase subunit SecF [K03074]
  secG (THUN1654_10380): preprotein translocase subunit SecG [K03075]
  secY (THUN1654_13280): preprotein translocase subunit SecY [K03076]
  lepB (THUN1654_12300): signal peptidase I [K03100; EC 3.4.21.89]
  lspA (THUN1654_00710): signal peptidase II [K03101; EC 3.4.23.36]
  ffh (THUN1654_09640): signal recognition particle subunit SRP54 [K03106; EC 3.6.5.4]
  ftsY (THUN1654_19170): fused signal recognition particle receptor [K03110]
  tatA (THUN1654_18540): sec-independent protein translocase protein TatA [K03116]
  tatB (THUN1654_18550): sec-independent protein translocase protein TatB [K03117]
  tatC (THUN1654_18560): sec-independent protein translocase protein TatC [K03118]
  yajC (THUN1654_17990): preprotein translocase subunit YajC [K03210]
  yidC (THUN1654_09650): YidC/Oxa1 family membrane protein insertase [K03217]
